Metabolic network maranas_iRS1597 of Arabidopsis thaliana (Mouse-ear cress): one group of reactions.

- (R04686_LSQBKT_c_RSQBKT_): trans-beta-D-glucosyl-2-hydroxycinnamate => cis-beta-D-glucosyl-2-hydroxycinnamate [cytoplasm]

Group: Isomerases: cis-trans-isomerases (EC 5.2)
